One subsystem of 16bestgem Ascophyllum nodosum MALE, a genome-scale metabolic model of Ascophyllum nodosum: 4 reactions and 114 genes.

reaction | equation | compartment | EC | gene rule | PMID
ubiquinol-cytochrome-c reductase | a ubiquinol [cytosol] + 2 an oxidized c-type cytochrome [extracellular] -> 2 H+ [extracellular] + a ubiquinone [cytosol] + 2 a reduced c-type cytochrome [extracellular] | several | - | (A_nodosum_M_contig628_18_2) or (A_nodosum_M_contig557_7_1) or (A_nodosum_M_contig2745_2_1) or (A_nodosum_M_contig83_13_1) or (A_nodosum_M_contig317_3_2) or (A_nodosum_M_contig1018_2_1) or (A_nodosum_M_contig72_61_1 and A_nodosum_M_contig105_29_1 and A_nodosum_M_contig304_45_1 and A_nodosum_M_contig3945_2_1 and A_nodosum_M_contig1767_18_1 and A_nodosum_M_contig1183_22_1 and A_nodosum_M_contig31_45_1 and A_nodosum_M_contig220_38_1 and A_nodosum_M_contig2700_2_1 and A_nodosum_M_contig2489_49_1 and A_nodosum_M_contig6088_1_1) or (A_nodosum_M_contig304_45_1) or (A_nodosum_M_contig1740_7_1) or (A_nodosum_M_contig628_27_1) | -
CYTOCHROME-C-OXIDASE-RXN | 8 H+ [cytosol] + dioxygen [cytosol] + 4 a reduced c-type cytochrome [extracellular] -> 4 H+ [extracellular] + 2 H2O [cytosol] + 4 an oxidized c-type cytochrome [extracellular] | several | - | (A_nodosum_M_contig21_19_1) or (A_nodosum_M_contig58_30_1) or (A_nodosum_M_contig224_8_1) or (A_nodosum_M_contig146_5_1 and A_nodosum_M_contig3703_4_1 and A_nodosum_M_contig89_27_1) or (A_nodosum_M_contig1132_5_1 and A_nodosum_M_contig2637_1_1) or (A_nodosum_M_contig728_15_1 and A_nodosum_M_contig98_48_1 and A_nodosum_M_contig2910_3_1 and A_nodosum_M_contig427_6_1 and A_nodosum_M_contig3945_9_1 and A_nodosum_M_contig2152_2_1 and A_nodosum_M_contig2910_2_1) or (A_nodosum_M_contig726_33_1) or (A_nodosum_M_contig3945_1_1 and A_nodosum_M_contig5675_3_1 and A_nodosum_M_contig5162_6_1 and A_nodosum_M_contig5162_7_1 and A_nodosum_M_contig3179_1_1 and A_nodosum_M_contig2326_11_1 and A_nodosum_M_contig2637_1_1 and A_nodosum_M_contig15868_1_1 and A_nodosum_M_contig220_37_1 and A_nodosum_M_contig5675_4_1 and A_nodosum_M_contig712_21_1 and A_nodosum_M_contig1132_5_1) or (A_nodosum_M_contig10545_2_1 and A_nodosum_M_contig1183_19_1 and A_nodosum_M_contig146_5_1 and A_nodosum_M_contig5162_4_1 and A_nodosum_M_contig3703_4_1 and A_nodosum_M_contig89_27_1 and A_nodosum_M_contig1318_4_1 and A_nodosum_M_contig420_69_1 and A_nodosum_M_contig3945_5_1 and A_nodosum_M_contig1183_20_1) or (A_nodosum_M_contig420_69_1) or (A_nodosum_M_contig1183_19_1 and A_nodosum_M_contig146_5_1 and A_nodosum_M_contig5162_4_1 and A_nodosum_M_contig3703_4_1 and A_nodosum_M_contig89_27_1 and A_nodosum_M_contig1318_4_1 and A_nodosum_M_contig3945_5_1 and A_nodosum_M_contig1183_20_1) or (A_nodosum_M_contig10545_2_1) or (A_nodosum_M_contig3945_5_1) or (A_nodosum_M_contig2910_2_1) or (A_nodosum_M_contig427_6_1 and A_nodosum_M_contig728_15_1) or (A_nodosum_M_contig1318_4_1 and A_nodosum_M_contig1183_20_1) or (A_nodosum_M_contig3945_5_1 and A_nodosum_M_contig146_5_1 and A_nodosum_M_contig3703_4_1 and A_nodosum_M_contig89_27_1) | -
NADH dehydrogenase (ubiquinone) | a ubiquinone + NADH + H+ -> a ubiquinol + NAD+ | cytosol | - | (A_nodosum_M_contig51_92_2) or (A_nodosum_M_contig847_18_1) or (A_nodosum_M_contig96_48_2) or (A_nodosum_M_contig3945_3_1 and A_nodosum_M_contig1510_4_1 and A_nodosum_M_contig1133_23_1 and A_nodosum_M_contig2528_1_1) or (A_nodosum_M_contig50_52_1) or (A_nodosum_M_contig4_60_1) or (A_nodosum_M_contig4_134_4) or (A_nodosum_M_contig230_16_1) or (A_nodosum_M_contig838_8_1) or (A_nodosum_M_contig821_36_1) or (A_nodosum_M_contig22_19_1) or (A_nodosum_M_contig221_31_1) or (A_nodosum_M_contig2660_8_1 and A_nodosum_M_contig7469_11_1) or (A_nodosum_M_contig2_26_1) or (A_nodosum_M_contig7469_10_1) or (A_nodosum_M_contig1183_21_1 and A_nodosum_M_contig5162_5_1 and A_nodosum_M_contig2326_10_1) or (A_nodosum_M_contig2564_1_1) or (A_nodosum_M_contig1038_20_1 and A_nodosum_M_contig140_8_1 and A_nodosum_M_contig6303_8_1 and A_nodosum_M_contig3945_15_1 and A_nodosum_M_contig7469_6_1) or (A_nodosum_M_contig1009_3_2) or (A_nodosum_M_contig289_34_1) or (A_nodosum_M_contig604_42_1) or (A_nodosum_M_contig126_14_1) or (A_nodosum_M_contig2_26_1 and A_nodosum_M_contig4_134_4) or (A_nodosum_M_contig2326_8_1 and A_nodosum_M_contig3945_6_1 and A_nodosum_M_contig7280_2_1 and A_nodosum_M_contig3703_5_1) or (A_nodosum_M_contig260_40_3) or (A_nodosum_M_contig4195_8_1 and A_nodosum_M_contig7469_10_1) or (A_nodosum_M_contig53_35_1) or (A_nodosum_M_contig1022_18_1) or (A_nodosum_M_contig4214_6_1 and A_nodosum_M_contig4214_2_1) or (A_nodosum_M_contig2660_8_1 and A_nodosum_M_contig2564_1_1 and A_nodosum_M_contig7469_11_1 and A_nodosum_M_contig555_1_1) or (A_nodosum_M_contig4195_8_1) or (A_nodosum_M_contig1601_2_1) or (A_nodosum_M_contig226_31_4) or (A_nodosum_M_contig5162_3_1 and A_nodosum_M_contig2326_7_1 and A_nodosum_M_contig2078_10_1 and A_nodosum_M_contig2660_3_1 and A_nodosum_M_contig538_5_1 and A_nodosum_M_contig1036_33_1 and A_nodosum_M_contig501_28_1) or (A_nodosum_M_contig3945_3_1 and A_nodosum_M_contig5162_5_1 and A_nodosum_M_contig2528_1_1 and A_nodosum_M_contig1133_23_1 and A_nodosum_M_contig1183_21_1 and A_nodosum_M_contig1510_4_1 and A_nodosum_M_contig2326_10_1) or (A_nodosum_M_contig904_28_1) or (A_nodosum_M_contig2326_8_1 and A_nodosum_M_contig3945_6_1 and A_nodosum_M_contig3703_5_1) or (A_nodosum_M_contig7280_2_1) or (A_nodosum_M_contig7469_4_1 and A_nodosum_M_contig2326_3_1 and A_nodosum_M_contig3945_19_1 and A_nodosum_M_contig2807_1_1) | -
succinate dehydrogenase (ubiquinone) | a ubiquinone + succinate -> a ubiquinol + fumarate | cytosol | - | (A_nodosum_M_contig880_10_1) or (A_nodosum_M_contig50_77_2) or (A_nodosum_M_contig512_17_1) or (A_nodosum_M_contig469_20_1) or (A_nodosum_M_contig886_19_1) | -

Genes: A_nodosum_M_contig628_18_2, A_nodosum_M_contig557_7_1, A_nodosum_M_contig2745_2_1, A_nodosum_M_contig83_13_1, A_nodosum_M_contig317_3_2, A_nodosum_M_contig1018_2_1, A_nodosum_M_contig72_61_1, A_nodosum_M_contig105_29_1, A_nodosum_M_contig304_45_1, A_nodosum_M_contig3945_2_1, A_nodosum_M_contig1767_18_1, A_nodosum_M_contig1183_22_1, A_nodosum_M_contig31_45_1, A_nodosum_M_contig220_38_1, A_nodosum_M_contig2700_2_1, A_nodosum_M_contig2489_49_1, A_nodosum_M_contig6088_1_1, A_nodosum_M_contig1740_7_1, A_nodosum_M_contig628_27_1, A_nodosum_M_contig21_19_1, A_nodosum_M_contig58_30_1, A_nodosum_M_contig224_8_1, A_nodosum_M_contig146_5_1, A_nodosum_M_contig3703_4_1, A_nodosum_M_contig89_27_1, A_nodosum_M_contig1132_5_1, A_nodosum_M_contig2637_1_1, A_nodosum_M_contig728_15_1, A_nodosum_M_contig98_48_1, A_nodosum_M_contig2910_3_1, A_nodosum_M_contig427_6_1, A_nodosum_M_contig3945_9_1, A_nodosum_M_contig2152_2_1, A_nodosum_M_contig2910_2_1, A_nodosum_M_contig726_33_1, A_nodosum_M_contig3945_1_1, A_nodosum_M_contig5675_3_1, A_nodosum_M_contig5162_6_1, A_nodosum_M_contig5162_7_1, A_nodosum_M_contig3179_1_1, A_nodosum_M_contig2326_11_1, A_nodosum_M_contig15868_1_1, A_nodosum_M_contig220_37_1, A_nodosum_M_contig5675_4_1, A_nodosum_M_contig712_21_1, A_nodosum_M_contig10545_2_1, A_nodosum_M_contig1183_19_1, A_nodosum_M_contig5162_4_1, A_nodosum_M_contig1318_4_1, A_nodosum_M_contig420_69_1, A_nodosum_M_contig3945_5_1, A_nodosum_M_contig1183_20_1, A_nodosum_M_contig51_92_2, A_nodosum_M_contig847_18_1, A_nodosum_M_contig96_48_2, A_nodosum_M_contig3945_3_1, A_nodosum_M_contig1510_4_1, A_nodosum_M_contig1133_23_1, A_nodosum_M_contig2528_1_1, A_nodosum_M_contig50_52_1, A_nodosum_M_contig4_60_1, A_nodosum_M_contig4_134_4, A_nodosum_M_contig230_16_1, A_nodosum_M_contig838_8_1, A_nodosum_M_contig821_36_1, A_nodosum_M_contig22_19_1, A_nodosum_M_contig221_31_1, A_nodosum_M_contig2660_8_1, A_nodosum_M_contig7469_11_1, A_nodosum_M_contig2_26_1, A_nodosum_M_contig7469_10_1, A_nodosum_M_contig1183_21_1, A_nodosum_M_contig5162_5_1, A_nodosum_M_contig2326_10_1, A_nodosum_M_contig2564_1_1, A_nodosum_M_contig1038_20_1, A_nodosum_M_contig140_8_1, A_nodosum_M_contig6303_8_1, A_nodosum_M_contig3945_15_1, A_nodosum_M_contig7469_6_1, A_nodosum_M_contig1009_3_2, A_nodosum_M_contig289_34_1, A_nodosum_M_contig604_42_1, A_nodosum_M_contig126_14_1, A_nodosum_M_contig2326_8_1, A_nodosum_M_contig3945_6_1, A_nodosum_M_contig7280_2_1, A_nodosum_M_contig3703_5_1, A_nodosum_M_contig260_40_3, A_nodosum_M_contig4195_8_1, A_nodosum_M_contig53_35_1, A_nodosum_M_contig1022_18_1, A_nodosum_M_contig4214_6_1, A_nodosum_M_contig4214_2_1, A_nodosum_M_contig555_1_1, A_nodosum_M_contig1601_2_1, A_nodosum_M_contig226_31_4, A_nodosum_M_contig5162_3_1, A_nodosum_M_contig2326_7_1, A_nodosum_M_contig2078_10_1, A_nodosum_M_contig2660_3_1, A_nodosum_M_contig538_5_1, A_nodosum_M_contig1036_33_1, A_nodosum_M_contig501_28_1, A_nodosum_M_contig904_28_1, A_nodosum_M_contig7469_4_1, A_nodosum_M_contig2326_3_1, A_nodosum_M_contig3945_19_1, A_nodosum_M_contig2807_1_1, A_nodosum_M_contig880_10_1, A_nodosum_M_contig50_77_2, A_nodosum_M_contig512_17_1, A_nodosum_M_contig469_20_1, A_nodosum_M_contig886_19_1

Subsystem: aerobic respiration II (cytochrome c) (yeast)